# Protein homeostasis > ubiquitin-proteasome system > ubiquitin-fold protein conjugation > Cullin-based ubiquitylation complexes > SKP1-CUL1-FBX (SCF) E3 ubiquitin ligase complexes > scaffold component CUL1/CUL2

Organism: Avicennia marina
Source: MapMan bin assignment (PLAZA 5.0)

Genes assigned to this bin (3):
- MSTRG.10084
- MSTRG.3928
- MSTRG.21801

Identifier: 19.2.2.8.1.1
Parent bin: Protein homeostasis > ubiquitin-proteasome system > ubiquitin-fold protein conjugation > Cullin-based ubiquitylation complexes > SKP1-CUL1-FBX (SCF) E3 ubiquitin ligase complexes
